Post-translational protein modification

Organism: Danio rerio
Source: Reactome R-DRE-597592; GO: post-translational protein modification (GO:0043687)

Inferred computationally, by protein orthology, from the curated human pathway; names of forms and residue numbers follow that pathway's proteins.

Parent pathway: Metabolism of proteins
Contains the pathways:
- Neddylation
- Gamma carboxylation, hypusinylation, hydroxylation, and arylsulfatase activation
- Post-translational protein phosphorylation
- O-linked glycosylation
- Post-translational modification: synthesis of GPI-anchored proteins
- Asparagine N-linked glycosylation
- Protein ubiquitination
- Proteasome assembly
- Deubiquitination
- Protein methylation
- RAB geranylgeranylation
- Protein lipoylation
- SUMOylation

Genes (sub-pathways included) (942): A0A0G2KQ62, A0A0G2KRY8, A0A0G2L384, A0A0N4SUD2, A0A0R4I9S3, A0A0R4IAZ9, A0A0R4IBR4, A0A0R4IF32, A0A0R4ISF7, A0A0R4IVJ0, A0A0R4IVZ9, A0A1D5NS72, A0A1D5NS95, A0A1D5NSS2, A0A1D5NT24, A0A1L1QZL6, A0A286Y9X1, A0A2I4KBP1, A0A386CAB9, A0A8M1PRY0, A0A8M2BJJ8, A0A8M9P169, A0A8M9PST5, A0A8M9PY87, A0A8M9Q292, A0A8N7T6W3, A5PMY5, A8E7N8, B0V3R7, E7EYF3, E7F4T8, E7F715, E7F7Y4, E7F921, E7F9B8, E7FBX1, E7FE07, E7FE54, E7FEU4, E7FEV5, E7FFX0, E7FGN6, F1Q8M7, F1Q9R3, F1QB82, F1QBW3, F1QKS4, F1QMH7, F1QPS1, F1QQ43, F1QW63, F1QXE3, F1R4V8, F1R8A1, F1RAR4, F1RB57, F6NN34, F8W2D9, F8W5Z7, LOC100001665, LOC101886608, R4GE15, X1WBL9, X1WBY3, aaas, abraxas2, actb1, actb2, actr5, actr8, adamts10, adamts13, adamts15a, adamts18, adamts6, adrb2a, adrm1, ahsga, alg1, alg12, alg14, alg3, alg5, alg8, amdhd2, amfra, ankrd9, ano8b, apc, aplp2, apoa1a, apoa4b.1, apoeb, apol, apold1a, apold1b, appa, ar, arcn1a, arf1, arf3b, arf4a, arf4b, arf5, arfgap1, arfgap3, arrb1, arrb2a, arsg, arsia, arsj, arsk, asb1, asb11, asb12b, asb13b, asb3, asb5b, asb8, asgr1a, asxl2, atxn3, atxn7, b3galnt2, b3glcta, b3gnt2b, b3gnt2l, b3gnt3.2, b3gnt3.3, b3gnt3.4, b3gnt5a, b3gnt7, b4galt1l, b4galt2, b4galt4, b4galt5, b4galt6, b4gat1, babam1, babam2, bap1, bard1, bcl10, becn1, bet1, bet1l, bmi1a, bmp15, bmp4, btbd2a, btbd2b, btbd6b, btr04, c1galt1c1, c3a.2, c3a.3, c3a.6, c4, calr, calua, cand1, casp8ap2, cbx2, cbx7a, cbx8a, ccdc22, ccn1, ccna1, ccna2, ccnf, cdc20, cdc25b, cdc34a, cdc34b, cdh2, cdk1, cetn2, cetn4, cftr, cga, chm, chst10, cishb, ckap4, cmasa, cnih1, cnih2, cog2, cog4, cog5, cog6, cog7, cog8, commd1, commd2, commd3, commd4, commd5, commd6, commd7, commd8, commd9, cop1, copa, copb1, copb2, cope, copg2, cops2, cops3, cops4, cops5, cops7a, cops8, copz1, copz2, cp, cracr2ab, crppa, csf1b, cst3, ctbp1, cul1a, cul2, cul3b, cul4a, cul4b, cul5a, dbt, dcaf10, dcaf11, dcaf13, dcaf17, dcaf5, dcaf8, dcun1d1, dcun1d2a, dcun1d3, dcun1d4, dcun1d5, dda1, ddb1, ddb2, ddx17, ddx5, derl1, dhdds, dhps, dhrsx, dlat, dlst, dnajc3a, dnmt3bb.1, dohh, dolk, dolpp1, dpagt1, dph1, dph2, dph3, dph5, dpm1, dpm2, dpm3, drg1, drg2, dtl, e4f1, eef1a1a, eef1akmt1, eef1akmt2, eef2a.1, eef2a.2, eef2b, eef2kmt, eef2l2, eif5a, eif5a2, eloca, emilin1a, engase, epas1b, ercc8, esr1, etf1b, etfb, etfbkmt, f10, f2, f5, f7, f9b, fam20a, fam20cb, fbxl14b, fbxl15, fbxl16, fbxl19, fbxl20, fbxl3a, fbxl3l, fbxl4, fbxl5, fbxl7, fbxl8, fbxo10, fbxo11a, fbxo2, fbxo22, fbxo30a, fbxo32, fbxo40.1, fbxo40.2, fbxo41, fbxo44.1, fbxo44.3, fbxo44.7, fbxo6.3, fbxo7, fbxo9, fbxw2, fbxw4, fbxw5, fdx1, fem1a, fem1c, fga, fgf23, fgg, fkbp8, fkrp, fktn, fn1a, fn3krp, foxk1, foxk2b, foxl2a, fpgt, fstl1b, fstl3, fuca1.2, fuca2, fuom, galnt1, galnt11, galnt16, galnt17, galnt18b, galnt4, galnt6, galnt7, galnt9, galntl6, gas6, gcnt3, gcnt4a, gcnt7, gcsha, gfpt1, gfpt2, gfus.1, gmds, gmppaa, gmppb, gne, gnpnat1, golga2, golm1, gosr1, gosr2, gpc3, gria1a, h2af1al, h2ax, h2ax1, hbegfa, hcfc1b, hdac1, hdac4, hic1, hif1aa, hif1ab, hif1al2, hipk2, hist1h2a10, hist1h2a3, hist1h2a4, hist1h2a6, hist2h2l, hk1, hltf, hnrpkl, hsp90b1, hspa8, icmt, ide, ifih1, igfbp1a, igfbp3, igfbp5b, igfbp7, ikbkg, il6, ing2, ino80b, ino80c, ino80da, ins, itih2, jmjd4, jmjd6, jmjd7, josd1, josd2, kat2a, kat2b, kbtbd13b, kbtbd8, kctd6b, kctd7, kdelr2a, kdelr2b, kdelr3, kdm8, keap1b, kin, klhl11, klhl13, klhl2, klhl20, klhl21, klhl3, klhl41b, klhl5, ktn1, large1, large2, lgals2b, lhb, lias, lipt1, lipt2, lmo7b, lrrc41, man1a1, man1a2, man2a1, manea, mat2b, matn3b, mbd1b, mbd6, mbtps1, mcrs1, mdm2, megf11, men1, mettl21a, mettl22, mfge8a, mgat1b, mgat2, mgat4b, mgat5, mia3, mitfa, mpdu1b, mpi, mrtfab, mta1, muc13b, mul1, mvda, mxra8b, mysm1, nagk, nanp, nansa, napab, napbb, napgb, ncoa1, ndc1, ndnl2, ndufab1a, nedd8, nedd8l, neu3.1, neu4, neurl2, nfe2l2a, nfkb2, nfkbiab, nfrkb, nfu1, ngly1, nop58, notum1a, npl, nploc4, npm1a, nr1h3, nr1h4, nr1i2, nr3c1, nr3c2, nr5a1a, nr5a1b, nr5a2, nr5a5, nrip1a, nsfb, nsmce1, nsmce2, nsmce4a, nudt14, nup107, nup133, nup153, nup155, nup160, nup188, nup210, nup35, nup37, nup42, nup43, nup50, nup62l, nup85, nup88, nup93, nup98, nus1, ogfod1, otomp, otub1a, otub1b, otud3, otud7a, p4hb, pafah1b1a, parp1, pcna, pcsk9, pdia6, pdia7, pdia8, pear1, penka, pgr, phc2a, phc2b, pias4a, pigb, pigf, pigm, pign, pigv, pigw, pigx, pmm2, pofut2, pofut3, pofut4, polb, pomgnt1, pomgnt2, pomk, pomp, pomt1, pomt2, pparab, preb, prkdc, prkn, prmt3, proca, pros1, proza, prozb, psma1, psma2a, psma2b, psma3, psma4, psma5, psma6a, psmb1, psmb10, psmb11b, psmb13a, psmb2, psmb3, psmb5, psmb6, psmb8a, psmb9a, psmc1a, psmc2, psmc3, psmc4, psmc5, psmc6, psmd1, psmd10, psmd11b, psmd12, psmd13, psmd14, psmd3, psmd4a, psmd5, psmd6, psmd7, psmd8, psmd9, psme1, psme2, psme3, psmg1, psmg2, psmg3, psmg4, ptenb, ptp4a2a, ptrh2, qsox1, qtgal, rab10, rab11a, rab11bb, rab12, rab13, rab14, rab15, rab18b, rab1ba, rab20, rab21, rab22a, rab23, rab24, rab25b, rab27a, rab2a, rab30, rab32a, rab33a, rab33ba, rab34a, rab35b, rab36, rab39ba, rab3ab, rab3b, rab3c, rab3da, rab40c, rab41, rab43, rab4a, rab4b, rab5aa, rab5b, rab5c, rab6bb, rab7a, rab8a, rab8b, rab9a, rab9b, rabggta, rabggtb, rad18, rad21b, rad23aa, rad23b, rae1, rangap1a, raraa, rbbp7, rbx1, rce1a, rcn1, renbp, rhoac, rhot1a, riox1, ripk1l, rnf128a, rnf144aa, rnf152, rnf168, rnf181, rnf2, rnf7, roraa, rpa1, rpl8, rps2, rps23, rps27a, rps6, rraga, ruvbl1, rwdd1, rwdd2b, rxraa, rxylt1, sae1, safb, sar1b, satb1a, sbspon, scfd1, scg2b, scg3, sdc2, sec13, sec22c, sec23a, sec23ip, sec24d, sec31a, seh1l, sema5a, sema5ba, senp2, senp5, senp8, serpina10a, serpinc1, shisa10.1, shprh, si:ch1073-153i20.5, si:ch1073-159d7.11, si:ch1073-159d7.2, si:ch211-113a14.25, si:ch211-155e24.3, si:ch211-186e20.7, si:ch73-237c6.1, si:ch73-299h12.6, si:dkey-119f1.1, si:dkey-160o24.3, si:dkey-182i3.10, si:dkey-23a13.22, si:dkey-261m9.19, si:dkey-261m9.6, si:dkeyp-2e4.2, si:rp71-68n21.9, siah2l, skp1, slc17a5, slc35a1, slc35a4, smad1, smad2, smad3a, smad7, smc1a, smc3, smurf2, snx3, socs3b, socs5a, socs6a, sp100.1, sp100.3, sp3a, sparc, sparcl1, spon1a, spon2b, spp1, spsb1, spsb3a, spsb4a, spsb4b, sptan1, sptbn2, srd5a3, st3gal1l3, st3gal4, st3gal5, st6gal1, st6gal2a, st6galnac1.1, st6galnac3, st6galnac4, st6galnac5a, st8sia1, st8sia2, st8sia3, st8sia4, st8sia7.1, stag1a, stag2b, stambpb, stc2a, stx17, stx5a, suds3, sumf1, sumf2, sumo1, sumo2b, tada2b, tada3l, taf10, taf9, tbc1d20, tfa, tfap2c, tfpt, tgfbr1b, thbs1b, thrb, thsd7aa, timp2a, timp2b, tmed10, tmed3, tmed7, tmed9, tmem115, tmem132e, tncb, tomm20b, tomm70, top1a, top2a, top2b, tp53, tprb, traf2b, traf3, traf6, trappc2, trappc2l, trappc3, trappc4, trappc5, trappc6b, trim108, trim109, trim13, trim47, trrap, tulp4a, u2af2b, uap1, uba1, uba2, uba52, uba6, ubc, ube2a, ube2b, ube2d1b, ube2d2, ube2e2, ube2e3, ube2f, ube2g1a, ube2g2, ube2h, ube2ib, ube2ka, ube2l3b, ube2m, ube2na, ube2nb, ube2q2, ube2r2, ube2s, ube2t, ube2v2, ube2wb, ube2z, ubxn1, ubxn7, uchl1, uchl3, uchl5, ufd1l, uso1, usp10, usp11, usp12a, usp13, usp14, usp16, usp20, usp22, usp24, usp3, usp30, usp33, usp37, usp4, usp42, usp44, usp48, usp49, usp5, vcanb, vcp, vcpip1, vcpkmt, vdac1, vdac2, vdra, vhl, vwa1, wdr20a, wdr21, wdr48b, wdr5, wdtc1, wsb1, wsb2, xpc, xrcc4, ykt6, yod1, yy1a, zbtb16b, zc3h15, zgc:101562, zgc:161973, zgc:162608, zgc:171927, zgc:173585, zgc:173587, zgc:194989, zgc:56235, zgc:77650, zgc:92907, znf692, znfl2a, zranb1b